Mitochondrial fatty acid beta-oxidation in Anseranas semipalmata

Class: Lipid metabolism. Proteins placed by automatic annotation (unreviewed entries).

Member: long-chain-acyl-CoA dehydrogenase (EC 1.3.8.8). Genes: Acadl (ANSSEM_R08005, A0A7K9VNU3)
  hexanoyl-CoA + oxidized [electron-transfer flavoprotein] + H(+) = (2E)-hexenoyl-CoA + reduced [electron-transfer flavoprotein] [RHEA:43464]
  oxidized [electron-transfer flavoprotein] + hexadecanoyl-CoA + H(+) = (2E)-hexadecenoyl-CoA + reduced [electron-transfer flavoprotein] [RHEA:43448]
  tetradecanoyl-CoA + oxidized [electron-transfer flavoprotein] + H(+) = (2E)-tetradecenoyl-CoA + reduced [electron-transfer flavoprotein] [RHEA:47316]
  dodecanoyl-CoA + oxidized [electron-transfer flavoprotein] + H(+) = (2E)-dodecenoyl-CoA + reduced [electron-transfer flavoprotein] [RHEA:47296]
  decanoyl-CoA + oxidized [electron-transfer flavoprotein] + H(+) = (2E)-decenoyl-CoA + reduced [electron-transfer flavoprotein] [RHEA:48176]
  octanoyl-CoA + oxidized [electron-transfer flavoprotein] + H(+) = (2E)-octenoyl-CoA + reduced [electron-transfer flavoprotein] [RHEA:48180]
  a long-chain 2,3-saturated fatty acyl-CoA + oxidized [electron-transfer flavoprotein] + H(+) = a long-chain (2E)-enoyl-CoA + reduced [electron-transfer flavoprotein] [RHEA:17721]
  eicosanoyl-CoA + oxidized [electron-transfer flavoprotein] + H(+) = (2E)-eicosenoyl-CoA + reduced [electron-transfer flavoprotein] [RHEA:47236]
  oxidized [electron-transfer flavoprotein] + (9Z)-octadecenoyl-CoA + H(+) = (2E,9Z)-octadecadienoyl-CoA + reduced [electron-transfer flavoprotein] [RHEA:47300]
  octadecanoyl-CoA + oxidized [electron-transfer flavoprotein] + H(+) = (2E)-octadecenoyl-CoA + reduced [electron-transfer flavoprotein] [RHEA:47240]
  docosanoyl-CoA + oxidized [electron-transfer flavoprotein] + H(+) = (2E)-docosenoyl-CoA + reduced [electron-transfer flavoprotein] [RHEA:47228]
  (5Z)-tetradecenoyl-CoA + oxidized [electron-transfer flavoprotein] + H(+) = (2E,5Z)-tetradecadienoyl-CoA + reduced [electron-transfer flavoprotein] [RHEA:47448]
  tetracosanoyl-CoA + oxidized [electron-transfer flavoprotein] + H(+) = (2E)-tetracosenoyl-CoA + reduced [electron-transfer flavoprotein] [RHEA:47232]
